# Inhbb
Organism: Rattus norvegicus (translated from human by orthology)
Evidence: text mining, prediction, high-throughput screens or automatic expansion of pathway diagrams; not curated as such by hand
Identifier: P17491
Protein name: Inhibin beta B chain

Text-mined or predicted regulation:
- Transcription factors without a cited paper, each regulates transcription of Inhbb: A0A8I5ZMQ8, Egr1, Esr1, Fos, Foxa1, Foxp1, Gata2, Gata3, Hnf4a, Tfap2c, Zfp263 [PAZAR, DoRothEA confidence D]; Ebf1, Pax5, Znf143 [ENCODE-distal]; Mbd2, Nr5a2, Satb1 [ReMap, DoRothEA confidence D]; Prdm14 [PAZAR, ReMap, DoRothEA confidence B]; Suz12 [ENCODE-proximal]